Organism: Spirodela polyrhiza
Source: MapMan bin assignment (PLAZA 5.0)

Genes assigned to this bin (2):
- Spipo0G0183500
- Spipo8G0051400

MapMan bin: RNA processing > messenger ribonucleoparticle (mRNP) export > TREX/THO mRNP trafficking complex > mRNA export adaptor activities > UAP56-associated factor (UIEF)
Identifier: 16.10.1.2.2
Parent bin: RNA processing > messenger ribonucleoparticle (mRNP) export > TREX/THO mRNP trafficking complex > mRNA export adaptor activities
